Aminoacyl-tRNA biosynthesis - Sandaracinobacteroides saxicola
KEGG pathway sand00970
Organism: Sandaracinobacteroides saxicola (Prokaryotes > Bacteria > Alphaproteobacteria > Sandaracinobacteroides)
The steps and any description are KEGG's general ones. This genome's genes are matched to them by orthology.
Class: Genetic Information Processing > Translation

Reactions
* L-Tyrosine => L-Tyrosyl-tRNA(Tyr). ATP + L-Tyrosine + tRNA(Tyr) <=> AMP + Diphosphate + L-Tyrosyl-tRNA(Tyr) (R02918, EC 6.1.1.1). Catalysed by tyrosyl-tRNA synthetase: H3309_09730.
* L-Alanine => L-Alanyl-tRNA. ATP + L-Alanine + tRNA(Ala) <=> AMP + Diphosphate + L-Alanyl-tRNA (R03038, EC 6.1.1.7). Catalysed by alanyl-tRNA synthetase: alaS (H3309_11175).
* L-Arginine => L-Arginyl-tRNA(Arg). ATP + L-Arginine + tRNA(Arg) <=> AMP + Diphosphate + L-Arginyl-tRNA(Arg) (R03646, EC 6.1.1.19). Catalysed by arginyl-tRNA synthetase: H3309_15795.
* L-Asparaginyl-tRNA(Asn) => L-Aspartyl-tRNA(Asn). L-Asparaginyl-tRNA(Asn) + L-Glutamate + Orthophosphate + ADP <=> L-Aspartyl-tRNA(Asn) + L-Glutamine + ATP + H2O (R04212, EC 6.3.5.6). Catalysed by aspartyl-tRNA(Asn)/glutamyl-tRNA(Gln) amidotransferase subunit A: gatA (H3309_15065); aspartyl-tRNA(Asn)/glutamyl-tRNA(Gln) amidotransferase subunit B: gatB (H3309_15055); aspartyl-tRNA(Asn)/glutamyl-tRNA(Gln) amidotransferase subunit C: gatC (H3309_15070).
* L-Cysteine => L-Cysteinyl-tRNA(Cys). ATP + L-Cysteine + tRNA(Cys) <=> AMP + Diphosphate + L-Cysteinyl-tRNA(Cys) (R03650, EC 6.1.1.16). Catalysed by cysteinyl-tRNA synthetase: H3309_02160.
* Glutaminyl-tRNA => L-Glutamyl-tRNA(Gln). Glutaminyl-tRNA + L-Glutamate + Orthophosphate + ADP <=> L-Glutamyl-tRNA(Gln) + L-Glutamine + ATP + H2O (R03905, EC 6.3.5.7). Catalysed by aspartyl-tRNA(Asn)/glutamyl-tRNA(Gln) amidotransferase subunit A: gatA; aspartyl-tRNA(Asn)/glutamyl-tRNA(Gln) amidotransferase subunit B: gatB; aspartyl-tRNA(Asn)/glutamyl-tRNA(Gln) amidotransferase subunit C: gatC.
* Glycine => Glycyl-tRNA(Gly). ATP + Glycine + tRNA(Gly) <=> AMP + Diphosphate + Glycyl-tRNA(Gly) (R03654, EC 6.1.1.14). Catalysed by glycyl-tRNA synthetase alpha chain: H3309_07205; glycyl-tRNA synthetase beta chain: H3309_07210.
* L-Histidine => L-Histidyl-tRNA(His). ATP + L-Histidine + tRNA(His) <=> AMP + Diphosphate + L-Histidyl-tRNA(His) (R03655, EC 6.1.1.21). Catalysed by histidyl-tRNA synthetase: H3309_14585.
* L-Isoleucine => L-Isoleucyl-tRNA(Ile). ATP + L-Isoleucine + tRNA(Ile) <=> AMP + Diphosphate + L-Isoleucyl-tRNA(Ile) (R03656, EC 6.1.1.5). Catalysed by isoleucyl-tRNA synthetase: H3309_06905.
* L-Leucine => L-Leucyl-tRNA. ATP + L-Leucine + tRNA(Leu) <=> AMP + Diphosphate + L-Leucyl-tRNA (R03657, EC 6.1.1.4). Catalysed by leucyl-tRNA synthetase: H3309_16470.
* L-Lysine => L-Lysyl-tRNA. ATP + L-Lysine + tRNA(Lys) <=> AMP + Diphosphate + L-Lysyl-tRNA (R03658, EC 6.1.1.6). Catalysed by lysyl-tRNA synthetase, class I: H3309_13405.
* L-Methionine => L-Methionyl-tRNA. ATP + L-Methionine + tRNA(Met) <=> AMP + Diphosphate + L-Methionyl-tRNA (R03659, EC 6.1.1.10). Catalysed by methionyl-tRNA synthetase: H3309_07585.
* L-Methionyl-tRNA + 10-Formyltetrahydrofolate <=> Tetrahydrofolate + N-Formylmethionyl-tRNA (R03940, EC 2.1.2.9). Catalysed by methionyl-tRNA formyltransferase: H3309_05600.
* L-Phenylalanine => L-Phenylalanyl-tRNA(Phe). ATP + L-Phenylalanine + tRNA(Phe) <=> AMP + Diphosphate + L-Phenylalanyl-tRNA(Phe) (R03660, EC 6.1.1.20). Catalysed by phenylalanyl-tRNA synthetase alpha chain: pheS (H3309_00885); phenylalanyl-tRNA synthetase beta chain: H3309_00880.
* L-Proline => L-Prolyl-tRNA(Pro). ATP + L-Proline + tRNA(Pro) <=> AMP + Diphosphate + L-Prolyl-tRNA(Pro) (R03661, EC 6.1.1.15). Catalysed by prolyl-tRNA synthetase: H3309_05875.
* L-Serine => L-Seryl-tRNA(Ser). ATP + L-Serine + tRNA(Ser) <=> AMP + Diphosphate + L-Seryl-tRNA(Ser) (R03662, EC 6.1.1.11). Catalysed by seryl-tRNA synthetase: serS (H3309_14720).
* L-Threonine => L-Threonyl-tRNA(Thr). ATP + L-Threonine + tRNA(Thr) <=> AMP + Diphosphate + L-Threonyl-tRNA(Thr) (R03663, EC 6.1.1.3). Catalysed by threonyl-tRNA synthetase: thrS (H3309_16820).
* L-Tryptophan => L-Tryptophanyl-tRNA(Trp). ATP + L-Tryptophan + tRNA(Trp) <=> AMP + Diphosphate + L-Tryptophanyl-tRNA(Trp) (R03664, EC 6.1.1.2). Catalysed by tryptophanyl-tRNA synthetase: trpS (H3309_08110).
* L-Valine => L-Valyl-tRNA(Val). ATP + L-Valine + tRNA(Val) <=> AMP + Diphosphate + L-Valyl-tRNA(Val) (R03665, EC 6.1.1.9). Catalysed by valyl-tRNA synthetase: H3309_04000.
* L-Aspartate => L-Aspartyl-tRNA(Asp). tRNA(Asp) + L-Aspartate + ATP <=> L-Aspartyl-tRNA(Asp) + Diphosphate + AMP (R05577, EC 6.1.1.12). Catalysed by aspartyl-tRNA synthetase: aspS (H3309_03645).
* L-Glutamate => L-Glutamyl-tRNA(Glu). tRNA(Glu) + L-Glutamate + ATP <=> L-Glutamyl-tRNA(Glu) + Diphosphate + AMP (R05578, EC 6.1.1.17). Catalysed by glutamyl-tRNA synthetase: H3309_03895, H3309_10515.
* L-Serine => L-Seryl-tRNA(Sec). ATP + L-Serine + tRNA(Sec) <=> AMP + Diphosphate + L-Seryl-tRNA(Sec) (R08218, EC 6.1.1.11). Catalysed by seryl-tRNA synthetase: serS.

Other genes on the map
* H3309_03510: tRNA-Ala [K14218]
* H3309_14535: tRNA-Ala [K14218]
* H3309_15535: tRNA-Ala [K14218]
* H3309_04975: tRNA-Arg [K14219]
* H3309_08095: tRNA-Arg [K14219]
* H3309_09500: tRNA-Arg [K14219]
* H3309_12215: tRNA-Arg [K14219]
* H3309_05530: tRNA-Asn [K14220]
* H3309_06190: tRNA-Asp [K14221]
* H3309_03975: tRNA-Cys [K14222]
* H3309_05715: tRNA-Gln [K14223]
* H3309_14745: tRNA-Glu [K14224]
* H3309_04650: tRNA-Gly [K14225]
* H3309_08640: tRNA-Gly [K14225]
* H3309_13815: tRNA-Gly [K14225]
* H3309_04050: tRNA-His [K14226]
* H3309_14540: tRNA-Ile [K14227]
* H3309_00970: tRNA-Leu [K14228]
* H3309_04120: tRNA-Leu [K14228]
* H3309_05190: tRNA-Leu [K14228]
* H3309_10825: tRNA-Leu [K14228]
* H3309_12895: tRNA-Leu [K14228]
* H3309_05465: tRNA-Lys [K14229]
* H3309_14040: tRNA-Lys [K14229]
* H3309_01060: tRNA-Met [K14230]
* H3309_14520: tRNA-Met [K14230]
* H3309_14750: tRNA-Ile [K14230]
* H3309_16275: tRNA-Phe [K14231]
* H3309_03445: tRNA-Pro [K14232]
* H3309_08085: tRNA-Pro [K14232]
* H3309_16710: tRNA-Pro [K14232]
* H3309_07160: tRNA-Ser [K14233]
* H3309_08175: tRNA-Ser [K14233]
* H3309_12185: tRNA-Ser [K14233]
* H3309_12715: tRNA-Ser [K14233]
* H3309_04845: tRNA-Thr [K14234]
* H3309_10255: tRNA-Thr [K14234]
* H3309_14255: tRNA-Thr [K14234]
* H3309_08635: tRNA-Trp [K14235]
* H3309_08645: tRNA-Tyr [K14236]
* H3309_03850: tRNA-Val [K14237]
* H3309_07860: tRNA-Val [K14237]
* H3309_08720: tRNA-Val [K14237]
